Virion - Lassa virus and SFTS virus - Myotis lucifugus (little brown bat)
KEGG pathway mlf03273
Organism: Myotis lucifugus (little brown bat) (Eukaryotes > Animals > Mammals > Chiroptera)
The steps and any description are KEGG's general ones. This genome's genes are matched to them by orthology.
Class: Genetic Information Processing > Information processing in viruses

Genes:
* DAG1 (102439306): dystroglycan [K06265]
* TFRC (102433587): transferrin receptor protein 1 isoform X1 [K06503]
* LAMP1 (102429447): lysosome-associated membrane glycoprotein 1 isoform X2 [K06528]
* LAMP2 (102441461): lysosome-associated membrane glycoprotein 2 isoform X2 [K06528]
* CD209 (102431941): CD209 antigen isoform X2 [K06563]
* NRP2 (102422032): neuropilin-2 isoform X1 [K06819]
* MYH10 (102417873): myosin-10 [K10352]
* MYH11 (102428940): LOW QUALITY PROTEIN: myosin-11 [K10352]
* 102439092: myosin-9 [K10352]
* PCDH9 (102423204): protocadherin delta 1 [K16498]
* PCDH20 (102433234): protocadherin delta 1 [K16498]
* PCDH1 (102435397): protocadherin delta 1 [K16498]
* PCDH11X (102435792): protocadherin delta 1 [K16498]
* PCDH7 (102442903): protocadherin delta 1 [K16498]
